Reproductive structure development

Organism: Citrus sinensis
Source: Plant Reactome R-CSI-9031669; GO: reproductive structure development (GO:0048608)

Inferred computationally, by protein orthology, from the curated rice pathway; names of forms and residue numbers follow that pathway's proteins.

Part of: Growth and developmental processes
Child pathways:
- Reproductive meristem phase change
- Flower development
- Inflorescence development
- Anther and pollen development
- Seed development

Members (sub-pathways included) (353): orange1.1g000651m, orange1.1g000652m, orange1.1g001157m, orange1.1g001159m, orange1.1g001160m, orange1.1g001168m, orange1.1g001176m, orange1.1g001178m, orange1.1g001184m, orange1.1g001190m, orange1.1g001216m, orange1.1g001224m, orange1.1g001248m, orange1.1g001258m, orange1.1g001295m, orange1.1g001311m, orange1.1g001318m, orange1.1g001319m, orange1.1g001343m, orange1.1g001401m, orange1.1g001415m, orange1.1g001477m, orange1.1g001534m, orange1.1g001535m, orange1.1g001728m, orange1.1g001787m, orange1.1g001790m, orange1.1g001821m, orange1.1g001895m, orange1.1g001901m, orange1.1g001931m, orange1.1g001969m, orange1.1g002047m, orange1.1g002116m, orange1.1g002119m, orange1.1g002155m, orange1.1g002264m, orange1.1g002390m, orange1.1g002396m, orange1.1g002397m, orange1.1g002494m, orange1.1g002516m, orange1.1g002589m, orange1.1g002624m, orange1.1g002628m, orange1.1g002629m, orange1.1g002650m, orange1.1g002737m, orange1.1g003012m, orange1.1g003107m, orange1.1g003226m, orange1.1g003230m, orange1.1g003286m, orange1.1g003298m, orange1.1g003369m, orange1.1g003390m, orange1.1g003474m, orange1.1g003505m, orange1.1g003506m, orange1.1g003536m, orange1.1g003653m, orange1.1g003901m, orange1.1g004106m, orange1.1g004253m, orange1.1g004300m, orange1.1g004436m, orange1.1g004489m, orange1.1g004532m, orange1.1g004765m, orange1.1g004792m, orange1.1g004879m, orange1.1g004896m, orange1.1g004898m, orange1.1g005005m, orange1.1g005075m, orange1.1g005296m, orange1.1g005482m, orange1.1g005498m, orange1.1g005552m, orange1.1g005618m, orange1.1g005799m, orange1.1g005938m, orange1.1g005954m, orange1.1g005976m, orange1.1g006006m, orange1.1g006044m, orange1.1g006091m, orange1.1g006199m, orange1.1g006544m, orange1.1g006649m, orange1.1g006661m, orange1.1g006674m, orange1.1g006678m, orange1.1g006759m, orange1.1g006770m, orange1.1g006774m, orange1.1g006775m, orange1.1g007019m, orange1.1g007022m, orange1.1g007130m, orange1.1g007212m, orange1.1g007224m, orange1.1g007247m, orange1.1g007300m, orange1.1g007370m, orange1.1g007418m, orange1.1g007420m, orange1.1g007514m, orange1.1g007601m, orange1.1g007797m, orange1.1g007826m, orange1.1g007873m, orange1.1g007905m, orange1.1g007912m, orange1.1g007914m, orange1.1g007916m, orange1.1g007974m, orange1.1g008028m, orange1.1g008051m, orange1.1g008154m, orange1.1g008226m, orange1.1g008315m, orange1.1g008324m, orange1.1g008325m, orange1.1g008421m, orange1.1g008478m, orange1.1g008488m, orange1.1g008608m, orange1.1g008680m, orange1.1g008770m, orange1.1g008776m, orange1.1g009139m, orange1.1g009254m, orange1.1g009258m, orange1.1g009521m, orange1.1g009555m, orange1.1g009564m, orange1.1g009653m, orange1.1g009659m, orange1.1g009676m, orange1.1g009681m, orange1.1g009750m, orange1.1g009971m, orange1.1g010006m, orange1.1g010034m, orange1.1g010075m, orange1.1g010206m, orange1.1g010208m, orange1.1g010214m, orange1.1g010256m, orange1.1g010287m, orange1.1g010340m, orange1.1g010448m, orange1.1g010529m, orange1.1g010591m, orange1.1g010605m, orange1.1g010621m, orange1.1g010732m, orange1.1g010752m, orange1.1g010770m, orange1.1g010865m, orange1.1g010873m, orange1.1g010956m, orange1.1g011542m, orange1.1g011755m, orange1.1g011812m, orange1.1g012022m, orange1.1g012201m, orange1.1g012246m, orange1.1g012439m, orange1.1g012874m, orange1.1g013179m, orange1.1g013483m, orange1.1g013897m, orange1.1g014307m, orange1.1g014406m, orange1.1g014564m, orange1.1g014613m, orange1.1g014762m, orange1.1g014842m, orange1.1g014953m, orange1.1g015374m, orange1.1g015531m, orange1.1g015741m, orange1.1g015971m, orange1.1g016537m, orange1.1g016577m, orange1.1g016854m, orange1.1g016985m, orange1.1g017029m, orange1.1g017030m, orange1.1g017166m, orange1.1g017170m, orange1.1g017422m, orange1.1g017738m, orange1.1g017813m, orange1.1g017819m, orange1.1g018109m, orange1.1g018208m, orange1.1g018622m, orange1.1g018901m, orange1.1g019028m, orange1.1g019236m, orange1.1g019241m, orange1.1g019485m, orange1.1g019508m, orange1.1g019642m, orange1.1g020075m, orange1.1g020282m, orange1.1g020318m, orange1.1g020383m, orange1.1g020479m, orange1.1g020493m, orange1.1g020567m, orange1.1g020774m, orange1.1g020826m, orange1.1g020929m, orange1.1g021077m, orange1.1g021352m, orange1.1g021357m, orange1.1g021420m, orange1.1g021809m, orange1.1g021866m, orange1.1g021898m, orange1.1g022148m, orange1.1g022499m, orange1.1g022617m, orange1.1g022618m, orange1.1g022620m, orange1.1g022632m, orange1.1g022747m, orange1.1g022921m, orange1.1g023104m, orange1.1g023226m, orange1.1g023395m, orange1.1g023769m, orange1.1g023966m, orange1.1g024620m, orange1.1g024640m, orange1.1g024991m, orange1.1g025406m, orange1.1g025433m, orange1.1g025443m, orange1.1g025967m, orange1.1g026005m, orange1.1g026043m, orange1.1g026143m, orange1.1g026210m, orange1.1g026267m, orange1.1g026811m, orange1.1g026823m, orange1.1g027234m, orange1.1g027287m, orange1.1g027323m, orange1.1g027558m, orange1.1g027578m, orange1.1g027656m, orange1.1g027658m, orange1.1g027662m, orange1.1g027667m, orange1.1g027673m, orange1.1g027684m, orange1.1g027691m, orange1.1g027732m, orange1.1g027865m, orange1.1g027963m, orange1.1g028141m, orange1.1g028187m, orange1.1g028199m, orange1.1g028256m, orange1.1g028363m, orange1.1g028560m, orange1.1g028641m, orange1.1g028858m, orange1.1g028864m, orange1.1g028889m, orange1.1g028911m, orange1.1g028923m, orange1.1g029018m, orange1.1g029029m, orange1.1g029078m, orange1.1g029085m, orange1.1g029103m, orange1.1g029144m, orange1.1g029177m, orange1.1g029215m, orange1.1g029986m, orange1.1g030134m, orange1.1g030164m, orange1.1g030225m, orange1.1g030228m, orange1.1g030364m, orange1.1g030371m, orange1.1g030547m, orange1.1g030627m, orange1.1g030647m, orange1.1g030670m, orange1.1g030714m, orange1.1g030748m, orange1.1g030803m, orange1.1g030812m, orange1.1g030981m, orange1.1g031002m, orange1.1g031012m, orange1.1g031263m, orange1.1g031392m, orange1.1g031553m, orange1.1g031560m, orange1.1g032200m, orange1.1g032487m, orange1.1g033166m, orange1.1g033282m, orange1.1g033283m, orange1.1g033826m, orange1.1g034249m, orange1.1g035327m, orange1.1g035470m, orange1.1g035700m, orange1.1g035790m, orange1.1g036449m, orange1.1g036452m, orange1.1g036474m, orange1.1g036682m, orange1.1g037016m, orange1.1g037149m, orange1.1g037299m, orange1.1g037479m, orange1.1g037697m, orange1.1g038156m, orange1.1g038783m, orange1.1g039762m, orange1.1g039983m, orange1.1g040068m, orange1.1g040656m, orange1.1g040972m, orange1.1g041198m, orange1.1g041301m, orange1.1g041494m, orange1.1g041784m, orange1.1g041834m, orange1.1g041864m, orange1.1g042047m, orange1.1g042438m, orange1.1g043870m, orange1.1g043890m, orange1.1g044766m, orange1.1g044790m, orange1.1g045155m, orange1.1g045282m, orange1.1g046057m, orange1.1g046416m, orange1.1g046858m, orange1.1g048534m